Organism: Miscanthus sinensis
Source: MapMan bin assignment (PLAZA 5.0)

Genes assigned to this bin (2):
- MisinT535400
- Misin06G130100

MapMan bin: Amino acid metabolism > degradation > branched-chain amino acid > branched-chain alpha-keto acid dehydrogenase complex > lipoamide acyltransferase component E2
Identifier: 4.2.7.2.2
Parent bin: Amino acid metabolism > degradation > branched-chain amino acid > branched-chain alpha-keto acid dehydrogenase complex
